Glutamate biosynthesis IV

Organism: Beta vulgaris
Source: Plant Reactome R-BVU-1119535; GO: L-glutamate biosynthetic process (GO:0097054)

Inferred computationally, by protein orthology, from the curated rice pathway; names of forms and residue numbers follow that pathway's proteins.

Parent pathway: Amino acid biosynthesis

Steps:

Reaction 1: glutamate synthesis (NADH dependent) plastidic
Equation: NADH + H+ + L-Gln + 2OG → NAD+ + 2 L-Glu
Location: plastid stroma
Catalysed by: LOC104888263, glutamate synthase (NADH) activity (EC 1.4.1.14)
Where:
  L-Gln = L-glutamine zwitterion
  2OG = 2-oxoglutarate(2-)
  L-Glu = L-glutamate(1-)
Follows, from another pathway: Formation of L-Gln from L-Glu in cytosol (in Glutamine biosynthesis I)

Participating genes (1): LOC104888263